MapMan bin: Amino acid metabolism > biosynthesis > shikimate family > shikimate pathway > 3-dehydroquinate synthase
Species: Ostreococcus lucimarinus
Database: MapMan bin assignment (Mercator4 X4, Ensembl Plants 39)
Identifier: 4.1.5.1.2
Parent bin: Amino acid metabolism > biosynthesis > shikimate family > shikimate pathway

Genes assigned to this bin (1):
- OSTLU_38791 (hypothetical protein)
